Protein biosynthesis > ribosome biogenesis > small ribosomal subunit (SSU) > SSU proteome > component RPS16
Magnolia biondii, MapMan bin assignment (PLAZA 5.0)

Identifier: 17.1.3.1.18
Parent bin: Protein biosynthesis > ribosome biogenesis > small ribosomal subunit (SSU) > SSU proteome

Genes assigned to this bin (2):
- MBI18_g28071_MAGBIO
- MBI16_g22653_MAGBIO
